MapMan bin: Cell division > cell cycle organisation > cell cycle control > CYCLIN regulatory protein activities > regulatory protein (CYCD)
Species: Chenopodium quinoa
Database: MapMan bin assignment (MapMan store resource 546)
Identifier: 13.2.1.1.4
Parent bin: Cell division > cell cycle organisation > cell cycle control > CYCLIN regulatory protein activities

Genes assigned to this bin (12):
aur62003285-ra, aur62003932-ra, aur62003997-ra, aur62009608-ra, aur62010271-ra, aur62013251-ra, aur62019014-ra, aur62027180-ra, aur62027855-ra, aur62038249-ra, aur62039404-ra, aur62040249-ra
